# Nitrogen metabolism - Pterocles gutturalis (yellow-throated sandgrouse)
KEGG pathway pguu00910
Organism: Pterocles gutturalis (yellow-throated sandgrouse) (Eukaryotes > Animals > Birds > other Neoaves)
Genes are placed on KEGG's reference pathway by orthology. The organism may not use every step.
Class: Metabolism > Energy metabolism

[Reactions]
  Ammonia => Carbamoyl phosphate. 2 ATP + Ammonia + CO2 + H2O <=> 2 ADP + Orthophosphate + Carbamoyl phosphate (R00149, EC 6.3.4.16). Catalysed by carbamoyl-phosphate synthase (ammonia): CPS1 (104466714).
  Ammonia => L-Glutamine. ATP + L-Glutamate + Ammonia <=> ADP + Orthophosphate + L-Glutamine (R00253, EC 6.3.1.2). Catalysed by glutamine synthetase: 104461586, GLUL (104462401).
  L-Glutamate <=> Ammonia. L-Glutamate + NAD+ + H2O <=> 2-Oxoglutarate + Ammonia + NADH + H+ (R00243, EC 1.4.1.3). Catalysed by glutamate dehydrogenase (NAD(P)+): 104467221.
  L-Glutamate <=> Ammonia. L-Glutamate + NADP+ + H2O <=> 2-Oxoglutarate + Ammonia + NADPH + H+ (R00248, EC 1.4.1.3). Catalysed by glutamate dehydrogenase (NAD(P)+): 104467221.
  CO2 => HCO3-. HCO3- + H+ <=> CO2 + H2O (R10092, EC 4.2.1.1). Catalysed by carbonic anhydrase: CA6 (104458798), 104458949, 104459026, CA7 (104459122), 104462773, CA1 (104463210), 104463211, CA12 (104467703), 104469165, 104469307; carbonic anhydrase 2: 104464803; carbonic anhydrase 4: 104459764.
